Glycerophospholipid metabolism in Desulfotignum phosphitoxidans DSM 13687

Class: Membrane lipid metabolism. Proteins placed by automatic annotation (unreviewed entries).

Member: glycerol-3-phosphate dehydrogenase [NAD(P)(+)] (EC 1.1.1.94); glycerol-3-phosphate dehydrogenase (NAD(+)) (EC 1.1.1.8). Genes: gpsA (Dpo_12c00770, S0FXC4)
  sn-glycerol 3-phosphate + NAD(+) = dihydroxyacetone phosphate + NADH + H(+) [RHEA:11092]
  sn-glycerol 3-phosphate + NADP(+) = dihydroxyacetone phosphate + NADPH + H(+) [RHEA:11096]
